Aliivibrio_sp__A13_bc59__testmultiplegenomes_RAST_fbamodel_SEED_model (TheMEMOLab/SalmonMicrobialGenomeAtlas_SMGA): superpathway of chorismate metabolism
Organism: Aliivibrio sp.
5 reactions and 4 genes.
The model file names no subsystems; reactions are grouped by the subsystem or pathway that their identifiers have in BiGG, VMH, KEGG or MetaCyc, so a group may be only a fragment of its pathway.

1. 1,4-dihydroxy-2-naphthoate octaprenyltransferase, EC 2.5.1.74
   1-4-Dihydroxy-2-naphthoate + Farnesylfarnesylgeraniol => CO2 + PPi + 2-Demethylmenaquinol 8  (cytosol_0)
   Genes: Aliivibrio_sp._A13_bc59__testmultiplegenomes.RAST.CDS.2521

2. S-adenosylmethione:2-demthylmenaquinole methyltransferase (menaquinone 8), EC 2.1.1.163
   S-Adenosyl-L-methionine + 2-Demethylmenaquinol 8 <=> S-Adenosyl-homocysteine + H+ + Menaquinol 8  (cytosol_0)
   Genes: Aliivibrio_sp._A13_bc59__testmultiplegenomes.RAST.CDS.2365

3. 5 demethylubiquinone 8 methyltransferase, EC 2.1.1.64
   S-Adenosyl-L-methionine + 2-Octaprenyl-3-methyl-5-hydroxy-6-methoxy-1,4-benzoquinol <=> S-Adenosyl-homocysteine + H+ + Ubiquinol-8  (cytosol_0)
   Genes: Aliivibrio_sp._A13_bc59__testmultiplegenomes.RAST.CDS.788

4. 2-Octaprenyl-6-methoxy-benzoquinol methylase, EC 2.1.1.201
   S-Adenosyl-L-methionine + 2-Octaprenyl-6-methoxy-1,4-benzoquinol <=> S-Adenosyl-homocysteine + H+ + 2-Octaprenyl3-methyl-6-methoxy- 1,4-benzoquinol  (cytosol_0)
   Genes: Aliivibrio_sp._A13_bc59__testmultiplegenomes.RAST.CDS.2365

5. GTP 7,8-8,9-dihydrolase, EC 3.5.4.16
   H2O + GTP => Formate + H+ + 7,8-Dihydroneopterin 3'-triphosphate  (cytosol_0)
   Genes: Aliivibrio_sp._A13_bc59__testmultiplegenomes.RAST.CDS.1339

Genes: Aliivibrio_sp._A13_bc59__testmultiplegenomes.RAST.CDS.2521, Aliivibrio_sp._A13_bc59__testmultiplegenomes.RAST.CDS.788, Aliivibrio_sp._A13_bc59__testmultiplegenomes.RAST.CDS.1339, Aliivibrio_sp._A13_bc59__testmultiplegenomes.RAST.CDS.2365